Organism: Microbispora bryophytorum. Proteins placed by automatic annotation (unreviewed entries).

Sub-pathway: UDP from UMP (UMPK route)
Step 1 of 1: UMP kinase (EC 2.7.4.22). Genes: pyrH (GCM10011574_69830, A0A8H9HA05)
  UMP + ATP = UDP + ADP [RHEA:24400]

Sub-pathway: CTP from UDP
Step 2 of 2: CTP synthase (glutamine hydrolyzing) (EC 6.3.4.2). Genes: GCM10011574_39490 (A0A8H9H2U6)
  UTP + L-glutamine + ATP + H2O = CTP + L-glutamate + ADP + phosphate + 2 H(+) [RHEA:26426]
Step 2 of 2: CTP synthase (glutamine hydrolyzing) (EC 6.3.4.2). Genes: pyrG (GCM10011574_31510, A0A8H9GZP1)
  UTP + L-glutamine + ATP + H2O = CTP + L-glutamate + ADP + phosphate + 2 H(+) [RHEA:26426]
  UTP + NH4(+) + ATP = CTP + ADP + phosphate + 2 H(+) [RHEA:16597]
  L-glutamine + H2O = L-glutamate + NH4(+) [RHEA:15889]

Pathway: CTP biosynthesis via de novo pathway (pyrimidine metabolism) in Microbispora bryophytorum.
